Citric Acid Cycle in Streptomyces sparsogenes ATCC 25498
Subsystem of EMBL GEMs Streptomyces sparsogenes ATCC 25498, a genome-scale metabolic model of Streptomyces sparsogenes ATCC 25498. It holds 11 reactions and 20 genes.
The model file names no subsystems; reactions are grouped by the subsystem or pathway that their identifiers have in BiGG, VMH, KEGG or MetaCyc, so a group may be only a fragment of its pathway.

1. Oxoglutarate dehydrogenase (dihydrolipoamide S-succinyltransferase), EC 2.3.1.61
   CoA + S Succinyldihydrolipoamide => Succinyl-CoA + Dihydrolipoamide  (cytosol)
   Genes: WP_065958649.1 or WP_065962194.1

2. Succinyl-CoA synthetase (ADP-forming), EC 6.2.1.5
   ATP + CoA + Succinate <=> ADP + Phosphate + Succinyl-CoA  (cytosol)
   Genes: WP_014177349.1 and WP_065960765.1

3. Fumarate reductase
   Fumarate + Menaquinol 8 => Menaquinone 8 + Succinate  (cytosol)
   Genes: (WP_065960669.1 and WP_065960672.1 and WP_065960674.1 and WP_076972214.1) or (WP_065960669.1 and WP_065960672.1 and WP_065964019.1 and WP_076972214.1) or (WP_065960669.1 and WP_065960672.1 and WP_065964022.1 and WP_076972214.1)

4. Fumarate reductase, EC 1.3.99.1
   2-Demethylmenaquinol 8 + Fumarate => 2-Demethylmenaquinone 8 + Succinate  (cytosol)
   Genes: (WP_065960669.1 and WP_065960672.1 and WP_065960674.1 and WP_076972214.1) or (WP_065960669.1 and WP_065960672.1 and WP_065964019.1 and WP_076972214.1) or (WP_065960669.1 and WP_065960672.1 and WP_065964022.1 and WP_076972214.1)

5. Fumarase, EC 4.2.1.2
   Fumarate + H2O <=> L-Malate  (cytosol)
   Genes: WP_065963957.1 or WP_065963959.1

6. Malate dehydrogenase, EC 1.1.1.37
   L-Malate + NAD+ <=> H+ + NADH + Oxaloacetate  (cytosol)
   Genes: WP_065960749.1 or WP_079150774.1

7. Citrate synthase, EC 2.3.3.3
   Acetyl-CoA + H2O + Oxaloacetate => Citrate + CoA + H+  (cytosol)
   Genes: WP_065959490.1 or WP_065960890.1 or WP_065967284.1

8. Aconitase, EC 4.2.1.3
   Citrate <=> Isocitrate  (cytosol)
   Genes: WP_065965468.1

9. Isocitrate dehydrogenase (NADP), EC 1.1.1.42
   Isocitrate + NADP+ <=> 2-Oxoglutarate + CO2 + NADPH  (cytosol)
   Genes: WP_065966013.1

10. 2 oxoglutarate decarboxylase, EC 4.1.1.71
   2-Oxoglutarate + H+ => CO2 + Succinic semialdehyde  (cytosol)
   Genes: WP_065964466.1

11. Succinate dehydrogenase, EC 1.3.5.1
   FADH2 + Fumarate => FAD + Succinate  (cytosol)
   Genes: (WP_065960669.1 and WP_065960672.1 and WP_065960674.1 and WP_076972214.1) or (WP_065960669.1 and WP_065960672.1 and WP_065964019.1 and WP_076972214.1) or (WP_065960669.1 and WP_065960672.1 and WP_065964022.1 and WP_076972214.1)

Genes: WP_065965468.1, WP_065958649.1, WP_065962194.1, WP_065959490.1, WP_065960890.1, WP_065967284.1, WP_065960669.1, WP_065960672.1, WP_065960674.1, WP_076972214.1, WP_065964019.1, WP_065964022.1, WP_065963957.1, WP_065963959.1, WP_065966013.1, WP_065960749.1, WP_079150774.1, WP_065964466.1, WP_014177349.1, WP_065960765.1